Regulon: Jcr4S00001.70 targets (part 3 of 3)
Species: Jatropha curcas
Database: PlantRegMap
Method: promoter scan with the factor's binding motif, no further support

Genes with the motif in their promoter, continued:
Jcr4S13088.50, Jcr4S13112.10, Jcr4S13113.20, Jcr4S13113.30, Jcr4S13131.10, Jcr4S13133.10, Jcr4S13137.20, Jcr4S13141.20, Jcr4S13148.10, Jcr4S13149.10, Jcr4S13149.20, Jcr4S13165.20, Jcr4S13170.40, Jcr4S13171.10, Jcr4S13171.20, Jcr4S13172.10, Jcr4S13174.10, Jcr4S13179.20, Jcr4S13182.20, Jcr4S13194.40, Jcr4S13209.10, Jcr4S13209.20, Jcr4S13213.30, Jcr4S13215.20, Jcr4S13220.20,
Jcr4S13234.20, Jcr4S13235.10, Jcr4S13238.10, Jcr4S13248.10, Jcr4S13252.20, Jcr4S13283.10, Jcr4S13292.20, Jcr4S13316.10, Jcr4S13323.50, Jcr4S13325.20, Jcr4S13334.10, Jcr4S13335.10, Jcr4S13343.10, Jcr4S13343.20, Jcr4S13352.20, Jcr4S13352.30, Jcr4S13357.10, Jcr4S13360.20, Jcr4S13360.30, Jcr4S13373.20, Jcr4S13394.20, Jcr4S13394.30, Jcr4S13395.10, Jcr4S13422.10, Jcr4S13425.10,
Jcr4S13448.10, Jcr4S13460.20, Jcr4S13467.10, Jcr4S13475.10, Jcr4S13487.10, Jcr4S13516.30, Jcr4S13532.20, Jcr4S13532.30, Jcr4S13537.30, Jcr4S13545.20, Jcr4S13547.20, Jcr4S13554.10, Jcr4S13557.10, Jcr4S13567.20, Jcr4S13570.10, Jcr4S13581.30, Jcr4S13584.10, Jcr4S13591.10, Jcr4S13594.10, Jcr4S13596.20, Jcr4S13619.20, Jcr4S13643.20, Jcr4S13643.30, Jcr4S13647.60, Jcr4S13657.10,
Jcr4S13688.30, Jcr4S13693.10, Jcr4S13695.20, Jcr4S13695.30, Jcr4S13696.20, Jcr4S13697.30, Jcr4S13712.30, Jcr4S13722.10, Jcr4S13730.20, Jcr4S13737.10, Jcr4S13738.20, Jcr4S13749.10, Jcr4S13751.20, Jcr4S13761.50, Jcr4S13767.10, Jcr4S13767.20, Jcr4S13775.10, Jcr4S13775.30, Jcr4S13778.20, Jcr4S13778.30, Jcr4S13783.20, Jcr4S13793.30, Jcr4S13805.10, Jcr4S13806.30, Jcr4S13806.40,
Jcr4S13810.20, Jcr4S13811.20, Jcr4S13815.40, Jcr4S13825.10, Jcr4S13849.20, Jcr4S13850.10, Jcr4S13850.30, Jcr4S13851.30, Jcr4S13852.30, Jcr4S13853.20, Jcr4S13859.20, Jcr4S13869.20, Jcr4S13876.10, Jcr4S13882.20, Jcr4S13883.20, Jcr4S13888.30, Jcr4S13888.40, Jcr4S13891.10, Jcr4S13893.10, Jcr4S13900.20, Jcr4S13902.10, Jcr4S13904.30, Jcr4S13905.40, Jcr4S13910.10, Jcr4S13922.10,
Jcr4S13933.10, Jcr4S13946.10, Jcr4S13964.10, Jcr4S13976.20, Jcr4S13982.10, Jcr4S13987.10, Jcr4S13991.10, Jcr4S14000.10, Jcr4S14002.10, Jcr4S14013.20, Jcr4S14027.10, Jcr4S14039.10, Jcr4S14043.10, Jcr4S14051.10, Jcr4S14076.10, Jcr4S14101.10, Jcr4S14148.10, Jcr4S14167.10, Jcr4S14168.10, Jcr4S14188.10, Jcr4S14191.10, Jcr4S14196.10, Jcr4S14203.10, Jcr4S14212.10, Jcr4S14233.30,
Jcr4S14235.10, Jcr4S14239.30, Jcr4S14258.10, Jcr4S14272.10, Jcr4S14293.10, Jcr4S14316.20, Jcr4S14346.20, Jcr4S14369.10, Jcr4S14369.40, Jcr4S14402.10, Jcr4S14407.10, Jcr4S14407.20, Jcr4S14420.30, Jcr4S14422.30, Jcr4S14425.10, Jcr4S14427.10, Jcr4S14437.10, Jcr4S14443.10, Jcr4S14447.10, Jcr4S14461.30, Jcr4S14468.20, Jcr4S14475.20, Jcr4S14479.10, Jcr4S14503.10, Jcr4S14520.20,
Jcr4S14535.10, Jcr4S14572.10, Jcr4S14582.10, Jcr4S14595.10, Jcr4S14598.30, Jcr4S14650.10, Jcr4S14655.20, Jcr4S14674.20, Jcr4S14679.10, Jcr4S14691.10, Jcr4S14702.10, Jcr4S14705.10, Jcr4S14719.10, Jcr4S14729.20, Jcr4S14730.30, Jcr4S14739.10, Jcr4S14768.10, Jcr4S14805.10, Jcr4S14809.10, Jcr4S14810.10, Jcr4S14811.10, Jcr4S14820.10, Jcr4S14821.10, Jcr4S14840.20, Jcr4S14855.10,
Jcr4S14856.20, Jcr4S14868.20, Jcr4S14911.10, Jcr4S14939.20, Jcr4S14966.10, Jcr4S14990.10, Jcr4S15017.10, Jcr4S15031.10, Jcr4S15040.10, Jcr4S15060.10, Jcr4S15065.10, Jcr4S15092.20, Jcr4S15102.10, Jcr4S15102.30, Jcr4S15106.10, Jcr4S15108.10, Jcr4S15111.10, Jcr4S15147.40, Jcr4S15149.10, Jcr4S15179.10, Jcr4S15180.10, Jcr4S15190.10, Jcr4S15194.10, Jcr4S15212.20, Jcr4S15213.20,
Jcr4S15229.10, Jcr4S15232.20, Jcr4S15246.10, Jcr4S15311.20, Jcr4S15313.10, Jcr4S15322.10, Jcr4S15325.20, Jcr4S15339.20, Jcr4S15341.10, Jcr4S15342.10, Jcr4S15349.20, Jcr4S15360.10, Jcr4S15361.20, Jcr4S15371.10, Jcr4S15401.10, Jcr4S15409.10, Jcr4S15415.10, Jcr4S15422.10, Jcr4S15427.10, Jcr4S15437.10, Jcr4S15447.10, Jcr4S15458.10, Jcr4S15477.10, Jcr4S15496.20, Jcr4S15497.10,
Jcr4S15498.10, Jcr4S15526.10, Jcr4S15531.10, Jcr4S15547.10, Jcr4S15556.10, Jcr4S15585.10, Jcr4S15588.10, Jcr4S15604.20, Jcr4S15609.20, Jcr4S15610.20, Jcr4S15622.10, Jcr4S15622.20, Jcr4S15637.20, Jcr4S15639.20, Jcr4S15651.20, Jcr4S15653.20, Jcr4S15684.10, Jcr4S15688.10, Jcr4S15715.20, Jcr4S15725.20, Jcr4S15726.10, Jcr4S15729.10, Jcr4S15738.10, Jcr4S15744.10, Jcr4S15754.10,
Jcr4S15774.40, Jcr4S15777.10, Jcr4S15788.10, Jcr4S15807.40, Jcr4S15809.20, Jcr4S15809.40, Jcr4S15819.20, Jcr4S15830.20, Jcr4S15841.10, Jcr4S15862.10, Jcr4S15863.10, Jcr4S15866.10, Jcr4S15875.20, Jcr4S15880.20, Jcr4S15880.30, Jcr4S15883.40, Jcr4S15884.10, Jcr4S15889.20, Jcr4S15900.20, Jcr4S15905.20, Jcr4S15905.30, Jcr4S15914.10, Jcr4S15928.10, Jcr4S15928.20, Jcr4S15930.10,
Jcr4S15937.10, Jcr4S15943.30, Jcr4S15944.10, Jcr4S15947.10, Jcr4S15949.30, Jcr4S15951.20, Jcr4S15960.20, Jcr4S15965.20, Jcr4S15979.10, Jcr4S15981.10, Jcr4S15989.10, Jcr4S16011.10, Jcr4S16018.20, Jcr4S16026.20, Jcr4S16028.10, Jcr4S16034.20, Jcr4S16047.20, Jcr4S16048.30, Jcr4S16052.30, Jcr4S16055.10, Jcr4S16059.10, Jcr4S16059.20, Jcr4S16062.10, Jcr4S16062.20, Jcr4S16063.10,
Jcr4S16063.40, Jcr4S16070.30, Jcr4S16074.20, Jcr4S16080.20, Jcr4S16082.40, Jcr4S16082.50, Jcr4S16085.10, Jcr4S16086.20, Jcr4S16086.40, Jcr4S16087.10, Jcr4S16088.10, Jcr4S16094.30, Jcr4S16099.30, Jcr4S16114.10, Jcr4S16121.20, Jcr4S16127.10, Jcr4S16134.10, Jcr4S16146.20, Jcr4S16178.30, Jcr4S16181.10, Jcr4S16182.20, Jcr4S16199.10, Jcr4S16202.10, Jcr4S16207.10, Jcr4S16214.10,
Jcr4S16219.20, Jcr4S16221.10, Jcr4S16231.10, Jcr4S16236.10, Jcr4S16243.20, Jcr4S16247.30, Jcr4S16249.10, Jcr4S16256.20, Jcr4S16275.20, Jcr4S16291.10, Jcr4S16294.30, Jcr4S16297.10, Jcr4S16298.10, Jcr4S16302.20, Jcr4S16302.30, Jcr4S16308.30, Jcr4S16313.10, Jcr4S16328.10, Jcr4S16342.30, Jcr4S16348.10, Jcr4S16358.10, Jcr4S16364.10, Jcr4S16375.10, Jcr4S16376.10, Jcr4S16387.30,
Jcr4S16403.20, Jcr4S16408.10, Jcr4S16414.10, Jcr4S16423.10, Jcr4S16426.10, Jcr4S16426.30, Jcr4S16431.30, Jcr4S16436.10, Jcr4S16439.20, Jcr4S16450.30, Jcr4S16453.10, Jcr4S16456.10, Jcr4S16457.20, Jcr4S16460.10, Jcr4S16464.10, Jcr4S16470.10, Jcr4S16470.20, Jcr4S16472.10, Jcr4S16474.10, Jcr4S16481.50, Jcr4S16486.10, Jcr4S16519.10, Jcr4S16521.20, Jcr4S16522.10, Jcr4S16522.20,
Jcr4S16535.10, Jcr4S16545.10, Jcr4S16547.10, Jcr4S16556.10, Jcr4S16560.10, Jcr4S16560.50, Jcr4S16566.20, Jcr4S16567.10, Jcr4S16574.10, Jcr4S16579.20, Jcr4S16581.10, Jcr4S16594.10, Jcr4S16601.40, Jcr4S16605.10, Jcr4S16605.20, Jcr4S16615.50, Jcr4S16615.60, Jcr4S16616.10, Jcr4S16630.20, Jcr4S16651.10, Jcr4S16651.20, Jcr4S16653.20, Jcr4S16660.30, Jcr4S16663.10, Jcr4S16669.40,
Jcr4S16687.20, Jcr4S16709.10, Jcr4S16717.10, Jcr4S16722.10, Jcr4S16726.20, Jcr4S16726.30, Jcr4S16731.10, Jcr4S16731.20, Jcr4S16734.10, Jcr4S16739.10, Jcr4S16739.30, Jcr4S16743.10, Jcr4S16746.10, Jcr4S16748.20, Jcr4S16762.10, Jcr4S16780.20, Jcr4S16794.20, Jcr4S16797.10, Jcr4S16807.20, Jcr4S16812.10, Jcr4S16813.20, Jcr4S16826.20, Jcr4S16832.10, Jcr4S16838.10, Jcr4S16845.20,
Jcr4S16863.20, Jcr4S16863.30, Jcr4S16878.20, Jcr4S16879.10, Jcr4S16881.30, Jcr4S16882.10, Jcr4S16887.20, Jcr4S16892.20, Jcr4S16897.20, Jcr4S16898.20, Jcr4S16908.20, Jcr4S16926.20, Jcr4S16934.20, Jcr4S16945.10, Jcr4S16951.20, Jcr4S16959.20, Jcr4S16959.40, Jcr4S16969.20, Jcr4S16973.10, Jcr4S16974.20, Jcr4S16978.20, Jcr4S16980.20, Jcr4S16992.10, Jcr4S16994.20, Jcr4S16994.30,
Jcr4S17000.10, Jcr4S17004.10, Jcr4S17014.20, Jcr4S17014.30, Jcr4S17021.20, Jcr4S17027.10, Jcr4S17027.20, Jcr4S17036.10, Jcr4S17038.10, Jcr4S17040.20, Jcr4S17047.10, Jcr4S17047.20, Jcr4S17047.30, Jcr4S17057.20, Jcr4S17138.30, Jcr4S17177.10, Jcr4S17222.20, Jcr4S17222.30, Jcr4S17244.30, Jcr4S17323.10, Jcr4S17330.10, Jcr4S17340.10, Jcr4S17355.10, Jcr4S17358.10, Jcr4S17432.10,
Jcr4S17450.10, Jcr4S17456.10, Jcr4S17499.20, Jcr4S17524.10, Jcr4S17540.10, Jcr4S17579.10, Jcr4S17580.10, Jcr4S17586.10, Jcr4S17589.10, Jcr4S17590.10, Jcr4S17593.10, Jcr4S17606.20, Jcr4S17623.10, Jcr4S17642.10, Jcr4S17659.10, Jcr4S17664.10, Jcr4S17664.20, Jcr4S17670.10, Jcr4S17682.10, Jcr4S17683.10, Jcr4S17708.10, Jcr4S17768.20, Jcr4S17776.10, Jcr4S17786.10, Jcr4S17787.10,
Jcr4S17798.10, Jcr4S17812.10, Jcr4S17817.10, Jcr4S17840.10, Jcr4S17847.10, Jcr4S17857.10, Jcr4S17880.10, Jcr4S17900.10, Jcr4S17944.20, Jcr4S17979.10, Jcr4S17979.20, Jcr4S18020.10, Jcr4S18039.10, Jcr4S18076.10, Jcr4S18086.10, Jcr4S18134.10, Jcr4S18162.10, Jcr4S18189.10, Jcr4S18192.20, Jcr4S18198.10, Jcr4S18199.10, Jcr4S18231.10, Jcr4S18244.10, Jcr4S18313.10, Jcr4S18314.10,
Jcr4S18336.20, Jcr4S18340.10, Jcr4S18378.20, Jcr4S18386.10, Jcr4S18400.10, Jcr4S18407.10, Jcr4S18409.10, Jcr4S18452.10, Jcr4S18464.10, Jcr4S18465.10, Jcr4S18470.10, Jcr4S18497.10, Jcr4S18511.10, Jcr4S18519.10, Jcr4S18529.10, Jcr4S18537.10, Jcr4S18570.10, Jcr4S18572.10, Jcr4S18581.10, Jcr4S18633.10, Jcr4S18647.10, Jcr4S18651.10, Jcr4S18666.10, Jcr4S18671.20, Jcr4S18677.10,
Jcr4S18698.10, Jcr4S18751.10, Jcr4S18761.30, Jcr4S18795.10, Jcr4S18805.10, Jcr4S18854.10, Jcr4S18856.20, Jcr4S18860.10, Jcr4S18863.10, Jcr4S18948.10, Jcr4S18951.10, Jcr4S18961.30, Jcr4S19024.10, Jcr4S19025.10, Jcr4S19040.10, Jcr4S19070.10, Jcr4S19076.20, Jcr4S19118.10, Jcr4S19138.20, Jcr4S19144.10, Jcr4S19175.10, Jcr4S19207.10, Jcr4S19214.20, Jcr4S19218.10, Jcr4S19224.10,
Jcr4S19227.10, Jcr4S19238.10, Jcr4S19245.10, Jcr4S19260.10, Jcr4S19260.20, Jcr4S19264.20, Jcr4S19277.10, Jcr4S19304.10, Jcr4S19329.10, Jcr4S19367.10, Jcr4S19371.10, Jcr4S19376.10, Jcr4S19399.20, Jcr4S19410.20, Jcr4S19412.10, Jcr4S19421.10, Jcr4S19423.10, Jcr4S19471.10, Jcr4S19481.10, Jcr4S19485.10, Jcr4S19520.10, Jcr4S19553.20, Jcr4S19569.10, Jcr4S19576.10, Jcr4S19588.10,
Jcr4S19596.10, Jcr4S19649.10, Jcr4S19649.20, Jcr4S19655.10, Jcr4S19683.10, Jcr4S19688.20, Jcr4S19689.10, Jcr4S19698.30, Jcr4S19702.10, Jcr4S19703.20, Jcr4S19706.10, Jcr4S19724.10, Jcr4S19726.20, Jcr4S19730.10, Jcr4S19731.20, Jcr4S19731.50, Jcr4S19741.10, Jcr4S19765.10, Jcr4S19766.10, Jcr4S19776.10, Jcr4S19778.10, Jcr4S19791.20, Jcr4S19797.10, Jcr4S19814.20, Jcr4S19834.10,
Jcr4S19843.10, Jcr4S19847.10, Jcr4S19857.10, Jcr4S19865.10, Jcr4S19905.10, Jcr4S19906.30, Jcr4S19926.10, Jcr4S19928.10, Jcr4S19945.20, Jcr4S19954.10, Jcr4S19961.10, Jcr4S19966.20, Jcr4S19967.10, Jcr4S19969.20, Jcr4S19982.40, Jcr4S19996.20, Jcr4S20012.10, Jcr4S20015.20, Jcr4S20029.10, Jcr4S20032.20, Jcr4S20032.40, Jcr4S20042.10, Jcr4S20049.20, Jcr4S20078.10, Jcr4S20093.10,
Jcr4S20095.10, Jcr4S20097.10, Jcr4S20098.30, Jcr4S20108.20, Jcr4S20118.20, Jcr4S20134.30, Jcr4S20135.30, Jcr4S20140.10, Jcr4S20142.20, Jcr4S20142.30, Jcr4S20150.10, Jcr4S20166.10, Jcr4S20167.20, Jcr4S20167.30, Jcr4S20172.10, Jcr4S20178.20, Jcr4S20187.10, Jcr4S20191.20, Jcr4S20220.20, Jcr4S20228.10, Jcr4S20229.20, Jcr4S20231.20, Jcr4S20253.20, Jcr4S20261.10, Jcr4S20265.10,
Jcr4S20271.10, Jcr4S20278.10, Jcr4S20279.20, Jcr4S20280.10, Jcr4S20286.30, Jcr4S20288.20, Jcr4S20302.10, Jcr4S20305.20, Jcr4S20307.20, Jcr4S20310.10, Jcr4S20317.10, Jcr4S20324.10, Jcr4S20337.10, Jcr4S20338.20, Jcr4S20341.30, Jcr4S20343.10, Jcr4S20348.40, Jcr4S20353.10, Jcr4S20357.30, Jcr4S20358.10, Jcr4S20360.10, Jcr4S20365.20, Jcr4S20370.10, Jcr4S20387.20, Jcr4S20388.50,
Jcr4S20393.10, Jcr4S20395.10, Jcr4S20399.10, Jcr4S20400.20, Jcr4S20404.10, Jcr4S20415.10, Jcr4S20415.20, Jcr4S20423.10, Jcr4S20424.10, Jcr4S20426.10, Jcr4S20440.10, Jcr4S20458.20, Jcr4S20461.10, Jcr4S20465.20, Jcr4S20467.10, Jcr4S20484.10, Jcr4S20509.10, Jcr4S20518.10, Jcr4S20520.20, Jcr4S20521.30, Jcr4S20521.40, Jcr4S20522.20, Jcr4S20523.20, Jcr4S20525.10, Jcr4S20529.20,
Jcr4S20530.10, Jcr4S20530.20, Jcr4S20546.30, Jcr4S20549.10, Jcr4S20565.10, Jcr4S20566.10, Jcr4S20572.10, Jcr4S20583.10, Jcr4S20583.20, Jcr4S20629.10, Jcr4S20632.10, Jcr4S20635.20, Jcr4S20636.30, Jcr4S20654.30, Jcr4S20659.10, Jcr4S20661.10, Jcr4S20667.10, Jcr4S20675.10, Jcr4S20682.10, Jcr4S20685.20, Jcr4S20721.10, Jcr4S20733.10, Jcr4S20733.20, Jcr4S20737.50, Jcr4S20737.60,
Jcr4S20743.10, Jcr4S20746.10, Jcr4S20747.10, Jcr4S20749.20, Jcr4S20766.10, Jcr4S20766.20, Jcr4S20775.10, Jcr4S20775.40, Jcr4S20781.10, Jcr4S20783.20, Jcr4S20785.10, Jcr4S20789.10, Jcr4S20794.20, Jcr4S20804.20, Jcr4S20810.10, Jcr4S20820.10, Jcr4S20825.30, Jcr4S20831.20, Jcr4S20840.10, Jcr4S20846.10, Jcr4S20847.20, Jcr4S20870.10, Jcr4S20875.10, Jcr4S20926.20, Jcr4S20928.10,
Jcr4S20930.10, Jcr4S20932.20, Jcr4S20945.20, Jcr4S20969.20, Jcr4S20978.10, Jcr4S21000.20, Jcr4S21012.10, Jcr4S21018.10, Jcr4S21019.10, Jcr4S21026.20, Jcr4S21033.20, Jcr4S21036.10, Jcr4S21042.10, Jcr4S21053.30, Jcr4S21060.10, Jcr4S21069.10, Jcr4S21085.10, Jcr4S21093.10, Jcr4S21119.10, Jcr4S21129.10, Jcr4S21137.10, Jcr4S21151.20, Jcr4S21168.10, Jcr4S21168.30, Jcr4S21168.40,
Jcr4S21195.10, Jcr4S21207.10, Jcr4S21215.10, Jcr4S21221.10, Jcr4S21222.20, Jcr4S21225.10, Jcr4S21260.40, Jcr4S21263.10, Jcr4S21263.20, Jcr4S21269.20, Jcr4S21287.10, Jcr4S21291.10, Jcr4S21292.20, Jcr4S21298.10, Jcr4S21299.10, Jcr4S21302.30, Jcr4S21303.10, Jcr4S21307.10, Jcr4S21312.20, Jcr4S21315.10, Jcr4S21319.10, Jcr4S21325.20, Jcr4S21330.30, Jcr4S21344.30, Jcr4S21348.20,
Jcr4S21352.10, Jcr4S21358.20, Jcr4S21358.30, Jcr4S21358.40, Jcr4S21372.20, Jcr4S21381.10, Jcr4S21382.20, Jcr4S21387.10, Jcr4S21388.20, Jcr4S21396.30, Jcr4S21404.10, Jcr4S21404.30, Jcr4S21405.30, Jcr4S21407.10, Jcr4S21411.20, Jcr4S21419.10, Jcr4S21419.20, Jcr4S21433.30, Jcr4S21443.20, Jcr4S21462.30, Jcr4S21462.50, Jcr4S21465.20, Jcr4S21465.30, Jcr4S21466.10, Jcr4S21485.20,
Jcr4S21488.10, Jcr4S21493.20, Jcr4S21493.30, Jcr4S21508.20, Jcr4S21513.10, Jcr4S21515.10, Jcr4S21532.10, Jcr4S21535.10, Jcr4S21535.40, Jcr4S21550.10, Jcr4S21550.20, Jcr4S21556.30, Jcr4S21558.10, Jcr4S21567.30, Jcr4S21575.20, Jcr4S21576.30, Jcr4S21583.10, Jcr4S21589.10, Jcr4S21590.10, Jcr4S21599.10, Jcr4S21609.20, Jcr4S21620.20, Jcr4S21687.10, Jcr4S21809.10, Jcr4S21836.10,
Jcr4S21837.10, Jcr4S21905.10, Jcr4S21920.10, Jcr4S21924.10, Jcr4S21951.10, Jcr4S21963.10, Jcr4S21989.10, Jcr4S22003.20, Jcr4S22017.20, Jcr4S22106.10, Jcr4S22134.10, Jcr4S22172.10, Jcr4S22191.10, Jcr4S22227.10, Jcr4S22234.10, Jcr4S22249.10, Jcr4S22400.10, Jcr4S22448.10, Jcr4S22460.10, Jcr4S22463.10, Jcr4S22524.10, Jcr4S22547.10, Jcr4S22575.10, Jcr4S22592.20, Jcr4S22624.10,
Jcr4S22642.10, Jcr4S22672.10, Jcr4S22678.10, Jcr4S22726.10, Jcr4S22739.10, Jcr4S22749.10, Jcr4S22777.10, Jcr4S22827.10, Jcr4S22921.10, Jcr4S22927.10, Jcr4S23079.20, Jcr4S23097.10, Jcr4S23104.10, Jcr4S23104.20, Jcr4S23161.10, Jcr4S23191.10, Jcr4S23207.10, Jcr4S23213.10, Jcr4S23215.10, Jcr4S23216.10, Jcr4S23234.10, Jcr4S23363.10, Jcr4S23381.10, Jcr4S23510.10, Jcr4S23518.10,
Jcr4S23525.10, Jcr4S23559.10, Jcr4S23583.10, Jcr4S23586.10, Jcr4S23639.10, Jcr4S23656.10, Jcr4S23662.10, Jcr4S23691.10, Jcr4S23694.10, Jcr4S23701.10, Jcr4S23724.10, Jcr4S23737.10, Jcr4S23761.10, Jcr4S23764.10, Jcr4S23770.10, Jcr4S23824.10, Jcr4S23844.10, Jcr4S23912.10, Jcr4S23924.10, Jcr4S23938.10, Jcr4S23986.10, Jcr4S24141.10, Jcr4S24150.10, Jcr4S24164.10, Jcr4S24165.10,
Jcr4S24168.10, Jcr4S24171.30, Jcr4S24198.10, Jcr4S24208.20, Jcr4S24228.10, Jcr4S24243.10, Jcr4S24250.10, Jcr4S24290.30, Jcr4S24301.10, Jcr4S24307.10, Jcr4S24338.20, Jcr4S24374.10, Jcr4S24392.10, Jcr4S24403.10, Jcr4S24415.10, Jcr4S24442.10, Jcr4S24459.10, Jcr4S24459.20, Jcr4S24487.10, Jcr4S24498.10, Jcr4S24519.10, Jcr4S24529.10, Jcr4S24534.10, Jcr4S24556.10, Jcr4S24608.10,
Jcr4S24641.10, Jcr4S24671.10, Jcr4S24682.10, Jcr4S24693.10, Jcr4S24719.20, Jcr4S24720.10, Jcr4S24747.10, Jcr4S24762.20, Jcr4S24804.10, Jcr4S24812.10, Jcr4S24814.10, Jcr4S24833.10, Jcr4S24844.10, Jcr4S24862.10, Jcr4S24868.10, Jcr4S24886.20, Jcr4S24891.10, Jcr4S24909.20, Jcr4S24935.10, Jcr4S24937.30, Jcr4S24949.10, Jcr4S24993.30, Jcr4S24999.10, Jcr4S25023.10, Jcr4S25026.10,
Jcr4S25079.10, Jcr4S25125.10, Jcr4S25130.10, Jcr4S25166.10, Jcr4S25168.10, Jcr4S25172.10, Jcr4S25183.10, Jcr4S25191.10, Jcr4S25192.10, Jcr4S25204.10, Jcr4S25235.10, Jcr4S25240.10, Jcr4S25258.10, Jcr4S25273.10, Jcr4S25278.10, Jcr4S25334.10, Jcr4S25351.10, Jcr4S25365.10, Jcr4S25397.10, Jcr4S25398.10, Jcr4S25416.20, Jcr4S25441.20, Jcr4S25463.10, Jcr4S25474.10, Jcr4S25476.10,
Jcr4S25476.40, Jcr4S25493.10, Jcr4S25511.10, Jcr4S25527.10, Jcr4S25541.10, Jcr4S25603.10, Jcr4S25603.20, Jcr4S25608.10, Jcr4S25617.10, Jcr4S25644.20, Jcr4S25652.10, Jcr4S25659.20, Jcr4S25669.20, Jcr4S25684.10, Jcr4S25694.20, Jcr4S25694.30, Jcr4S25708.10, Jcr4S25740.10, Jcr4S25745.10, Jcr4S25753.10, Jcr4S25758.10, Jcr4S25768.20, Jcr4S25776.20, Jcr4S25791.20, Jcr4S25797.10,
Jcr4S25809.10, Jcr4S25821.10, Jcr4S25840.10, Jcr4S25840.20, Jcr4S25843.10, Jcr4S25853.20, Jcr4S25865.20, Jcr4S25880.10, Jcr4S25893.20, Jcr4S25900.20, Jcr4S25920.10, Jcr4S25925.10, Jcr4S25931.20, Jcr4S25945.10, Jcr4S25947.10, Jcr4S25948.10, Jcr4S25949.10, Jcr4S25951.20, Jcr4S25955.20, Jcr4S25980.10, Jcr4S25986.10, Jcr4S25987.20, Jcr4S25988.30, Jcr4S25998.10, Jcr4S26002.10,
Jcr4S26005.10, Jcr4S26014.10, Jcr4S26043.10, Jcr4S26053.20, Jcr4S26055.10, Jcr4S26056.10, Jcr4S26060.10, Jcr4S26061.10, Jcr4S26065.10, Jcr4S26065.20, Jcr4S26071.10, Jcr4S26082.20, Jcr4S26116.20, Jcr4S26136.30, Jcr4S26164.30, Jcr4S26169.20, Jcr4S26214.20, Jcr4S26238.10, Jcr4S26244.10, Jcr4S26248.10, Jcr4S26254.10, Jcr4S26258.10, Jcr4S26264.20, Jcr4S26279.10, Jcr4S26316.10,
Jcr4S26335.10, Jcr4S26364.10, Jcr4S26396.10, Jcr4S26403.30, Jcr4S26405.10, Jcr4S26407.40, Jcr4S26415.10, Jcr4S26417.30, Jcr4S26431.10, Jcr4S26439.10, Jcr4S26443.20, Jcr4S26468.10, Jcr4S26469.10, Jcr4S26469.20, Jcr4S26494.10, Jcr4S26499.20, Jcr4S26546.10, Jcr4S26555.20, Jcr4S26565.30, Jcr4S26565.40, Jcr4S26568.20, Jcr4S26568.30, Jcr4S26582.20, Jcr4S26590.20, Jcr4S26617.20,
Jcr4S26626.30, Jcr4S26638.10, Jcr4S26642.30, Jcr4S26653.20, Jcr4S26668.10, Jcr4S26674.10, Jcr4S26685.10, Jcr4S26686.20, Jcr4S26697.10, Jcr4S26704.10, Jcr4S26704.30, Jcr4S26704.60, Jcr4S26709.10, Jcr4S26735.10, Jcr4S26767.10, Jcr4S26781.10, Jcr4S26786.30, Jcr4S26796.30, Jcr4S26802.10, Jcr4S26802.20, Jcr4S26810.20, Jcr4S26810.30, Jcr4S26812.10, Jcr4S26812.20, Jcr4S26819.30,
Jcr4S26827.20, Jcr4S26828.10, Jcr4S26828.20, Jcr4S26831.10, Jcr4S26834.10, Jcr4S26844.10, Jcr4S26845.10, Jcr4S26845.20, Jcr4S26855.10, Jcr4S26863.30, Jcr4S26865.20, Jcr4S26871.10, Jcr4S26884.10, Jcr4S26888.20, Jcr4S26892.10, Jcr4S26892.20, Jcr4S26894.20, Jcr4S26899.10, Jcr4S26903.10, Jcr4S26913.20, Jcr4S26914.10, Jcr4S26914.20, Jcr4S26918.10, Jcr4S26922.20, Jcr4S26925.10,
Jcr4S26925.20, Jcr4S26932.10, Jcr4S26937.20, Jcr4S26942.20, Jcr4S26944.20, Jcr4S26953.10, Jcr4S26972.10, Jcr4S26977.10, Jcr4S26978.10, Jcr4S26984.20, Jcr4S26995.10, Jcr4S26995.20, Jcr4S27010.10, Jcr4S27012.10, Jcr4S27015.10, Jcr4S27020.10, Jcr4S27026.10, Jcr4S27035.20, Jcr4S27046.20, Jcr4S27054.30, Jcr4S27058.10, Jcr4S27062.20, Jcr4S27065.20, Jcr4S27075.30, Jcr4S27083.10,
Jcr4S27087.20, Jcr4S27091.10, Jcr4S27093.20, Jcr4S27099.30, Jcr4S27117.10, Jcr4S27130.10, Jcr4S27146.30, Jcr4S27172.20, Jcr4S27178.10, Jcr4S27179.20, Jcr4S27197.10, Jcr4S27198.10, Jcr4S27223.10, Jcr4S27228.10, Jcr4S27235.10, Jcr4S27235.20, Jcr4S27271.10, Jcr4S27276.10, Jcr4S27299.10, Jcr4S27310.10, Jcr4S27319.10, Jcr4S27324.10, Jcr4S27328.10, Jcr4S27331.10, Jcr4S27341.10,
Jcr4S27345.10, Jcr4S27364.10, Jcr4S27365.20, Jcr4S27373.20, Jcr4S27381.10, Jcr4S27392.10, Jcr4S27392.20, Jcr4S27393.10, Jcr4S27409.10, Jcr4S27412.20, Jcr4S27420.10, Jcr4S27428.10, Jcr4S27431.10, Jcr4S27448.10, Jcr4S27456.10, Jcr4S27460.10, Jcr4S27473.10, Jcr4S27482.10, Jcr4S27533.10, Jcr4S27537.10, Jcr4S27539.40, Jcr4S27548.10, Jcr4S27551.20, Jcr4S27563.20, Jcr4S27569.10,
Jcr4S27582.10, Jcr4S27600.10, Jcr4S27606.10, Jcr4S27609.10, Jcr4S27610.10, Jcr4S27636.20, Jcr4S27638.10, Jcr4S27704.10, Jcr4S27709.10, Jcr4S27776.10, Jcr4S27783.10, Jcr4S27783.20, Jcr4S27794.20, Jcr4S27795.10, Jcr4S27815.10, Jcr4S27827.10, Jcr4S27862.30, Jcr4S27862.40, Jcr4S27876.30, Jcr4S27908.10, Jcr4S27917.20, Jcr4S27919.10, Jcr4S27921.10, Jcr4S27925.20, Jcr4S27940.10,
Jcr4S27946.10, Jcr4S27957.10, Jcr4S27965.10, Jcr4S27965.20, Jcr4S27977.10, Jcr4S28018.10, Jcr4S28018.20, Jcr4S28032.10, Jcr4S28039.10, Jcr4S28041.10, Jcr4S28063.10, Jcr4S28077.10, Jcr4S28079.20, Jcr4S28097.10, Jcr4S28102.10, Jcr4S28117.10, Jcr4S28119.20, Jcr4S28122.10, Jcr4S28157.10, Jcr4S28162.10, Jcr4S28163.10, Jcr4S28166.10, Jcr4S28176.20, Jcr4S28183.10, Jcr4S28185.10,
Jcr4S28210.10, Jcr4S28229.20, Jcr4S28232.10, Jcr4S28241.10, Jcr4S28260.20, Jcr4S28280.10, Jcr4S28289.10, Jcr4S28294.20, Jcr4S28299.10, Jcr4S28299.60, Jcr4S28306.10, Jcr4S28314.20, Jcr4S28320.10, Jcr4S28321.20, Jcr4S28333.10, Jcr4S28341.40, Jcr4S28359.20, Jcr4S28367.20, Jcr4S28389.40, Jcr4S28398.10, Jcr4S28398.20, Jcr4S28413.10, Jcr4S28419.10, Jcr4S28422.40, Jcr4S28424.10,
Jcr4S28452.20, Jcr4S28458.10, Jcr4S28459.30, Jcr4S28466.10, Jcr4S28474.10, Jcr4S28490.10, Jcr4S28496.10, Jcr4S28521.10, Jcr4S28526.30, Jcr4S28527.10, Jcr4S28533.10, Jcr4S28536.10, Jcr4S28536.30, Jcr4S28552.10, Jcr4S28561.10, Jcr4S28564.10, Jcr4S28564.30, Jcr4S28582.10, Jcr4S28587.10, Jcr4S28606.10, Jcr4S28608.10, Jcr4S28652.20, Jcr4S28652.30, Jcr4S28665.30, Jcr4U28760.10,
Jcr4U28797.10, Jcr4U28802.10, Jcr4U28813.10, Jcr4U28823.10, Jcr4U28828.10, Jcr4U28830.10, Jcr4U28836.10, Jcr4U28840.10, Jcr4U28854.10, Jcr4U28864.10, Jcr4U28875.20, Jcr4U28880.20, Jcr4U28881.20, Jcr4U28881.30, Jcr4U28884.10, Jcr4U28892.20, Jcr4U28893.10, Jcr4U28893.20, Jcr4U28899.10, Jcr4U28903.10, Jcr4U28903.20, Jcr4U28917.30, Jcr4U28922.50, Jcr4U28928.10, Jcr4U28930.10,
Jcr4U28932.20, Jcr4U28936.10, Jcr4U28937.10, Jcr4U28938.10, Jcr4U28941.10, Jcr4U28952.20, Jcr4U28958.10, Jcr4U28960.30, Jcr4U28974.30, Jcr4U28978.30, Jcr4U28980.30, Jcr4U28981.10, Jcr4U28984.10, Jcr4U28989.30, Jcr4U28990.30, Jcr4U28999.20, Jcr4U29006.10, Jcr4U29006.20, Jcr4U29015.20, Jcr4U29015.30, Jcr4U29020.10, Jcr4U29029.20, Jcr4U29030.10, Jcr4U29031.20, Jcr4U29031.30,
Jcr4U29038.10, Jcr4U29046.20, Jcr4U29048.10, Jcr4U29048.20, Jcr4U29060.10, Jcr4U29062.10, Jcr4U29080.10, Jcr4U29086.10, Jcr4U29102.10, Jcr4U29105.10, Jcr4U29105.20, Jcr4U29121.10, Jcr4U29152.10, Jcr4U29155.10, Jcr4U29165.10, Jcr4U29179.30, Jcr4U29181.10, Jcr4U29191.10, Jcr4U29195.20, Jcr4U29196.20, Jcr4U29205.10, Jcr4U29207.10, Jcr4U29208.10, Jcr4U29214.10, Jcr4U29243.10,
Jcr4U29244.10, Jcr4U29249.10, Jcr4U29257.10, Jcr4U29273.10, Jcr4U29290.20, Jcr4U29295.10, Jcr4U29311.10, Jcr4U29323.10, Jcr4U29348.10, Jcr4U29349.10, Jcr4U29350.10, Jcr4U29353.30, Jcr4U29356.10, Jcr4U29370.10, Jcr4U29371.10, Jcr4U29390.10, Jcr4U29391.20, Jcr4U29398.10, Jcr4U29399.10, Jcr4U29419.20, Jcr4U29424.10, Jcr4U29427.20, Jcr4U29433.10, Jcr4U29443.20, Jcr4U29443.30,
Jcr4U29459.10, Jcr4U29476.10, Jcr4U29489.20, Jcr4U29495.10, Jcr4U29497.10, Jcr4U29499.10, Jcr4U29523.10, Jcr4U29528.10, Jcr4U29532.10, Jcr4U29560.10, Jcr4U29583.10, Jcr4U29599.10, Jcr4U29613.10, Jcr4U29620.20, Jcr4U29628.10, Jcr4U29648.10, Jcr4U29651.10, Jcr4U29665.10, Jcr4U29668.10, Jcr4U29692.10, Jcr4U29697.10, Jcr4U29702.10, Jcr4U29710.10, Jcr4U29713.10, Jcr4U29760.10,
Jcr4U29770.20, Jcr4U29822.20, Jcr4U29829.10, Jcr4U29831.10, Jcr4U29883.20, Jcr4U29884.10, Jcr4U29901.10, Jcr4U29909.10, Jcr4U29914.20, Jcr4U29921.30, Jcr4U29923.10, Jcr4U29971.10, Jcr4U29982.10, Jcr4U30000.10, Jcr4U30004.10, Jcr4U30006.20, Jcr4U30036.10, Jcr4U30060.10, Jcr4U30066.10, Jcr4U30074.10, Jcr4U30075.10, Jcr4U30119.10, Jcr4U30127.10, Jcr4U30147.10, Jcr4U30162.10,
Jcr4U30174.10, Jcr4U30192.10, Jcr4U30239.10, Jcr4U30270.10, Jcr4U30279.10, Jcr4U30304.10, Jcr4U30318.10, Jcr4U30318.20, Jcr4U30318.30, Jcr4U30335.10, Jcr4U30358.10, Jcr4U30386.10, Jcr4U30393.10, Jcr4U30461.10, Jcr4U30500.10, Jcr4U30507.30, Jcr4U30521.10, Jcr4U30532.10, Jcr4U30532.20, Jcr4U30537.10, Jcr4U30544.10, Jcr4U30573.10, Jcr4U30582.10, Jcr4U30584.10, Jcr4U30589.10,
Jcr4U30601.10, Jcr4U30605.10, Jcr4U30610.10, Jcr4U30615.10, Jcr4U30631.10, Jcr4U30642.10, Jcr4U30653.10, Jcr4U30654.20, Jcr4U30655.20, Jcr4U30658.10, Jcr4U30680.10, Jcr4U30683.10, Jcr4U30696.10, Jcr4U30739.10, Jcr4U30753.10, Jcr4U30756.20, Jcr4U30759.10, Jcr4U30777.10, Jcr4U30813.20, Jcr4U30830.10, Jcr4U30830.20, Jcr4U30858.10, Jcr4U30876.10, Jcr4U30887.10, Jcr4U30891.10,
Jcr4U30897.10, Jcr4U30904.10, Jcr4U30916.10, Jcr4U30916.20, Jcr4U30921.20, Jcr4U30932.10, Jcr4U30954.10, Jcr4U30966.10, Jcr4U30967.10, Jcr4U30973.10, Jcr4U30979.20, Jcr4U30981.10, Jcr4U30993.20, Jcr4U30994.10, Jcr4U30996.10, Jcr4U31003.10, Jcr4U31011.30, Jcr4U31015.20, Jcr4U31024.10, Jcr4U31025.20, Jcr4U31035.10, Jcr4U31036.20, Jcr4U31041.10, Jcr4U31046.10, Jcr4U31060.10,
Jcr4U31062.20, Jcr4U31066.20, Jcr4U31078.10, Jcr4U31082.30, Jcr4U31082.40, Jcr4U31087.10, Jcr4U31088.30, Jcr4U31109.20, Jcr4U31135.10, Jcr4U31137.10, Jcr4U31145.10, Jcr4U31169.10, Jcr4U31180.20, Jcr4U31181.20, Jcr4U31184.20, Jcr4U31186.20, Jcr4U31199.20, Jcr4U31209.10, Jcr4U31212.10, Jcr4U31215.10, Jcr4U31229.20, Jcr4U31240.10, Jcr4U31240.20, Jcr4U31241.10, Jcr4U31286.10,
Jcr4U31334.10, Jcr4U31363.10, Jcr4U31398.20, Jcr4U31419.10, Jcr4U31424.10, Jcr4U31488.20, Jcr4U31493.10, Jcr4U31494.10, Jcr4U31502.10, Jcr4U31515.10, Jcr4U31526.10, Jcr4U31545.10, Jcr4U31564.10, Jcr4U31565.10, Jcr4U31597.10, Jcr4U31606.20, Jcr4U31614.10, Jcr4U31628.10, Jcr4U31633.10, Jcr4U31678.10, Jcr4U31681.10, Jcr4U31689.10, Jcr4U31732.10, Jcr4U31733.10, Jcr4U31736.20,
Jcr4U31752.10, Jcr4U31772.10, Jcr4U31839.10, Jcr4U31847.10, Jcr4U31851.20, Jcr4U31858.10, Jcr4U31877.10, Jcr4U31896.10, Jcr4U31905.10, Jcr4U31906.10, Jcr4U31937.10, Jcr4U31973.10, Jcr4U31974.10, Jcr4U31988.10, Jcr4U32006.10, Jcr4U32014.10, Jcr4U32014.20, Jcr4U32042.10, Jcr4U32044.10, Jcr4U32071.10, Jcr4U32128.10, Jcr4U32128.20, Jcr4U32151.10, Jcr4U32159.10, Jcr4U32164.20,
Jcr4U32168.10, Jcr4U32172.10, Jcr4U32182.20, Jcr4U32184.20, Jcr4U32243.10, Jcr4U32245.10, Jcr4U32261.10, Jcr4U32306.10, Jcr4U32316.10, Jcr4U32317.10, Jcr4U32333.10, Jcr4U32347.10, Jcr4U32356.10, Jcr4U32361.10, Jcr4U32373.10, Jcr4U32380.10, Jcr4U32478.10, Jcr4U32483.10, Jcr4U32484.10, Jcr4U32498.10, Jcr4U32506.10, Jcr4U32514.10, Jcr4U32520.10, Jcr4U32550.10, Jcr4U32593.10,
Jcr4U32609.10, Jcr4U32623.10, Jcr4U32635.10, Jcr4U32638.10, Jcr4U32642.10, Jcr4U32659.10, Jcr4U32664.10, Jcr4U32676.10, Jcr4U32690.10, Jcr4U32691.20, Jcr4U32717.10, Jcr4U32762.10, Jcr4U32843.10, Jcr4U32850.10, Jcr4U32912.10, Jcr4U32913.10, Jcr4U32925.10, Jcr4U32930.10, Jcr4U32951.10, Jcr4U32959.10, Jcr4U33006.10, Jcr4U33045.10, Jcr4U33047.10, Jcr4U33047.20, Jcr4U33078.10,
Jcr4U33109.10, Jcr4U33168.10, Jcr4U33213.10, Jcr4U33225.10, Jcr4U33232.10, Jcr4U33233.10, Jcr4U33247.10, Jcr4U33302.10, Jcr4U33332.10, Jcr4U33337.10, Jcr4U33343.10, Jcr4U33344.10, Jcr4U33347.10, Jcr4U33352.10, Jcr4U33364.10, Jcr4U33365.10, Jcr4U33379.10, Jcr4U33392.10, Jcr4U33411.10, Jcr4U33415.10, Jcr4U33420.10, Jcr4U33421.10, Jcr4U33426.10, Jcr4U33437.10, Jcr4U33465.10,
Jcr4U33468.10, Jcr4U33487.10, Jcr4U33490.10, Jcr4U33491.10, Jcr4U33492.10, Jcr4U33497.10, Jcr4U33498.10, Jcr4U33520.10, Jcr4U33523.10, Jcr4U33530.10, Jcr4U33552.10, Jcr4U33553.10, Jcr4U33603.10, Jcr4U33613.10, Jcr4U33659.10, Jcr4U33693.10, Jcr4U33739.10, Jcr4U33751.10, Jcr4U33767.10, Jcr4U33769.10, Jcr4U33836.10, Jcr4U33859.10, Jcr4U33897.10, Jcr4U34089.10, Jcr4U34092.10,
Jcr4U34133.10, Jcr4U34143.20, Jcr4U34176.10, Jcr4U34292.10, Jcr4U34295.10, Jcr4U34299.10, Jcr4U34300.10, Jcr4U34314.10, Jcr4U34317.10, Jcr4U34348.10, Jcr4U34372.10, Jcr4U34373.10, Jcr4U34374.10, Jcr4U34375.10, Jcr4U34382.10, Jcr4U34386.10, Jcr4U34402.10, Jcr4U34407.20, Jcr4U34411.10, Jcr4U34421.10, Jcr4U34449.10, Jcr4U34451.10, Jcr4U34485.10, Jcr4U34488.10, Jcr4U34512.10,
Jcr4U34518.10, Jcr4U34521.10, Jcr4U34526.10, Jcr4U34530.10, Jcr4U34545.10, Jcr4U34546.10, Jcr4U34555.10, Jcr4U34567.10, Jcr4U34570.10, Jcr4U34587.10, Jcr4U34588.10, Jcr4U34601.10, Jcr4U34605.10, Jcr4U34607.10, Jcr4U34612.10, Jcr4U34649.10, Jcr4U34707.10, Jcr4U34724.10, Jcr4U34728.10, Jcr4U34738.10, Jcr4U34739.10, Jcr4U34740.10, Jcr4U34809.10, Jcr4U34850.10, Jcr4U34854.10,
Jcr4U34860.10, Jcr4U34867.10, Jcr4U34869.10, Jcr4U34885.10, Jcr4U34915.10, Jcr4U34936.10, Jcr4U34936.20, Jcr4U34937.10, Jcr4U34970.10, Jcr4U35030.10, Jcr4U35091.10, Jcr4U35112.10, Jcr4U35115.10, Jcr4U35119.10, Jcr4U35136.10, Jcr4U35150.10, Jcr4U35194.10, Jcr4U35315.10, Jcr4U35337.10, Jcr4U35339.10, Jcr4U35357.10, Jcr4U35391.10, Jcr4U35424.10, Jcr4U35513.10, Jcr4U35529.10,
Jcr4U35580.10, Jcr4U35624.10, Jcr4U35633.10, Jcr4U35649.10, Jcr4U35651.20, Jcr4U35696.10, Jcr4U35706.10, Jcr4U35729.10, Jcr4U35770.10, Jcr4U35834.10, Jcr4U35844.10, Jcr4U35922.10, Jcr4U35954.10, Jcr4U36045.20, Jcr4U36063.10, Jcr4U36088.10, Jcr4U36111.10, Jcr4U36120.10, Jcr4U36161.10, Jcr4U36319.10, Jcr4U36335.10, Jcr4U36389.10, Jcr4U36438.10, Jcr4U36467.10, Jcr4U36492.10,
Jcr4U36604.10, Jcr4U36607.10, Jcr4U36621.10, Jcr4U36629.10, Jcr4U36679.10, Jcr4U36763.10, Jcr4U36782.10, Jcr4U36858.10, Jcr4U36904.10, Jcr4U36972.10, Jcr4U37045.10, Jcr4U37236.10, Jcr4U37252.10, Jcr4U37355.10, Jcr4U37468.10, Jcr4U37489.10, Jcr4U37556.10, Jcr4U37579.10, Jcr4U37792.20, Jcr4U37814.10, Jcr4U37815.10, Jcr4U37988.10, Jcr4U38046.10, Jcr4U38077.10, Jcr4U38190.10,
Jcr4U38219.10, Jcr4U38313.10, Jcr4U38395.10, Jcr4U38568.10, Jcr4U38610.10, Jcr4U38630.10, Jcr4U38703.10, Jcr4U38708.10, Jcr4U38769.10, Jcr4U38867.10, Jcr4U38930.10, Jcr4U38946.10, Jcr4U39001.10, Jcr4U39004.10, Jcr4U39086.10, Jcr4U39087.10
